Organism: Chara braunii. Proteins placed by automatic annotation (unreviewed entries).

Sub-pathway: (S)-malate from isocitrate
Step 1 of 2: isocitrate lyase (EC 4.1.3.1). Genes: CBR_g8290 (A0A388KLS0)
  D-threo-isocitrate = glyoxylate + succinate [RHEA:13245]
Step 2 of 2: malate synthase (EC 2.3.3.9). Genes: CBR_g26132 (A0A388JVX5)
  glyoxylate + acetyl-CoA + H2O = (S)-malate + CoA + H(+) [RHEA:18181]

Pathway: glyoxylate cycle (carbohydrate metabolism) in Chara braunii.
